Folate biosynthesis in Companilactobacillus allii
Subsystem of Lactobacillus sp. WiKim39 strain WiKim39 (Tjmoutinho/Lactobacillus), a genome-scale metabolic model of Companilactobacillus allii. It holds 8 reactions and 3 genes.
The model file names no subsystems; reactions are grouped by the subsystem or pathway that their identifiers have in BiGG, VMH, KEGG or MetaCyc, so a group may be only a fragment of its pathway.

1. 2-amino-4-hydroxy-6-hydroxymethyl-7,8-dihydropteridine-diphosphate:4-aminobenzoate 2-amino-4-hydroxydihydropteridine-6-methenyltransferase, EC 2.5.1.15
   ABEE + 2-Amino-4-hydroxy-6-hydroxymethyl-7-8-dihydropteridinediphosphate → PPi + H+ + Dihydropteroate  (cytosol)
   Genes: 1847728_._3_._peg_._2158

2. 2-amino-4-hydroxy-6-hydroxymethyl-7,8-dihydropteridine:4-aminobenzoate 2-amino-4-hydroxydihydropteridine-6-methenyltransferase, EC 2.5.1.15
   ABEE + 6-hydroxymethyl dihydropterin ⇌ H2O + Dihydropteroate  (cytosol)
   Genes: 1847728_._3_._peg_._2158

3. 7,8-dihydropteroate:L-glutamate ligase (ADP-forming), EC 6.3.2.12, 6.3.2.17
   ATP + L-Glutamate + Dihydropteroate → ADP + Phosphate + H+ + Dihydrofolate  (cytosol)
   Genes: 1847728_._3_._peg_._2242 and 1847728_._3_._peg_._2242

4. GTP 8,9-hydrolase, EC 3.5.4.16
   H2O + GTP → Formamidopyrimidine nucleoside triphosphate  (cytosol)
   Genes: 1847728_._3_._peg_._1491

5. formamidopyrimidine nucleoside triphosphate amidohydrolase, EC 3.5.4.16
   H2O + Formamidopyrimidine nucleoside triphosphate ⇌ Formate + H+ + 2,5-Diaminopyrimidine nucleoside triphosphate  (cytosol)
   Genes: 1847728_._3_._peg_._1491

6. 2,5-Diaminopyrimidine nucleoside triphosphate mutase, EC 3.5.4.16
   2,5-Diaminopyrimidine nucleoside triphosphate ⇌ 2,5-Diamino-6-(5'-triphosphoryl-3',4'-trihydroxy-2'-oxopentyl)- amino-4-oxopyrimidine  (cytosol)
   Genes: 1847728_._3_._peg_._1491

7. 2-Amino-4-hydroxy-6-(erythro-1,2,3-trihydroxypropyl) dihydropteridine triphosphate hydrolase, EC 3.5.4.16
   2,5-Diamino-6-(5'-triphosphoryl-3',4'-trihydroxy-2'-oxopentyl)- amino-4-oxopyrimidine → H2O + 7,8-Dihydroneopterin 3'-triphosphate  (cytosol)
   Genes: 1847728_._3_._peg_._1491

8. Tetrahydrofolate:L-glutamate gamma-ligase (ADP-forming), EC 6.3.2.17
   ATP + L-Glutamate + Tetrahydrofolate → ADP + Phosphate + H+ + THF-L-glutamate  (cytosol)
   Genes: 1847728_._3_._peg_._2242 and 1847728_._3_._peg_._2242